Organism: Geospiza fortis. Proteins placed by automatic annotation (unreviewed entries).

Sub-pathway: isopentenyl diphosphate from (R)-mevalonate
Step 1 of 3: mevalonate kinase (EC 2.7.1.36). Genes: MVK (A0A6I9HKE7)
  (R)-mevalonate + ATP = (R)-5-phosphomevalonate + ADP + H(+) [RHEA:17065]

Not placed at a step:
Other members. Genes: PMVK (A0A8N5F2K3)

Pathway: isopentenyl diphosphate biosynthesis via mevalonate pathway (isoprenoid biosynthesis) in Geospiza fortis.
